Bradyrhizobium sp. 1200_D9_N1_2
===============================

Carbohydrate-active enzymes of this genome, by CAZy family (locus or protein name [GenBank protein]).
Taxonomy ID: 3239014
Lineage: cellular organisms; Bacteria; Pseudomonadati; Pseudomonadota; Alphaproteobacteria; Hyphomicrobiales; Nitrobacteraceae; Bradyrhizobium; unclassified Bradyrhizobium
Glycoside Hydrolases (GH) in 44 proteins; GlycosylTransferases (GT) in 69 proteins; Polysaccharide Lyases (PL) in 1 proteins; Carbohydrate Esterases (CE) in 9 proteins; Carbohydrate-Binding Modules (CBM) in 6 proteins

GH1 (2): AB5K96_32530 [XZA76892.1]; AB5K96_40065 [XZA78215.1]
GH3 (2): AB5K96_24225 (NagZ) [XZA75346.1]; AB5K96_06755 [XZA72061.1]
GH5 (1): AB5K96_16950 [XZA73979.1]
GH10 (1): AB5K96_35980 [XZA77533.1]
GH12 (2): AB5K96_37155 [XZA77735.1]; AB5K96_38650 [XZA77967.1]
GH13 (5): AB5K96_35240 [XZA77389.1]; AB5K96_42685 [XZA78719.1]; AB5K96_35265 (TreY) [XZA77394.1]; AB5K96_35245 (TreS) [XZA77390.1]; AB5K96_42680 [XZA78718.1]
GH15 (1): AB5K96_35230 [XZA77387.1]
GH16 (1): AB5K96_40070 [XZA78216.1]
GH17 (1): AB5K96_23700 [XZA75250.1]
GH17+GT2 (1): AB5K96_23710 [XZA75252.1]
GH23 (6): AB5K96_24305 [XZA75362.1]; AB5K96_28370 [XZA76122.1]; AB5K96_04080 [XZA71582.1]; AB5K96_26205 [XZA75719.1]; AB5K96_13570 [XZA73341.1]; AB5K96_25890 [XZA75661.1]
GH28 (1): AB5K96_37035 [XZA77717.1]
GH39 (1): AB5K96_11530 [XZA78861.1]
GH77 (1): AB5K96_35235 (MalQ) [XZA77388.1]
GH79 (1): AB5K96_35435 [XZA77427.1]
GH102 (1): AB5K96_00980 (MltA) [XZA71000.1]
GH103 (7): AB5K96_08230 [XZA72339.1]; AB5K96_22055 [XZA74949.1]; AB5K96_34820 [XZA77312.1]; AB5K96_11885 [XZA73020.1]; AB5K96_19480 [XZA74456.1]; AB5K96_24070 [XZA75318.1]; AB5K96_39340 [XZA78082.1]
GH130 (1): AB5K96_26225 [XZA75723.1]
GH176 (1): AB5K96_13840 [XZA73387.1]
GHnc (4): AB5K96_35720 [XZA77483.1]; AB5K96_10315 [XZA72729.1]; AB5K96_11505 [XZA72947.1]; AB5K96_29615 [XZA76346.1]
GT1 (1): AB5K96_13485 [XZA73325.1]
GT2 (14): AB5K96_07205 [XZA72148.1]; AB5K96_31515 [XZA76702.1]; AB5K96_31530 [XZA76705.1]; AB5K96_15645 [XZA73731.1]; AB5K96_27800 [XZA76016.1]; AB5K96_06970 [XZA72103.1]; AB5K96_31535 [XZA76706.1]; AB5K96_36915 (NodC) [XZA77696.1]; AB5K96_11890 [XZA78864.1]; AB5K96_28995 [XZA76242.1]; AB5K96_22765 [XZA75081.1]; AB5K96_31470 [XZA76693.1]; AB5K96_34930 [XZA77331.1]; AB5K96_06975 [XZA72104.1]
GT4 (24): AB5K96_31100 [XZA76625.1]; AB5K96_29340 [XZA76298.1]; AB5K96_26670 [XZA75805.1]; AB5K96_26230 [XZA75724.1]; AB5K96_25430 [XZA75577.1]; AB5K96_21705 [XZA74880.1]; AB5K96_11525 [XZA72951.1]; AB5K96_11510 [XZA72948.1]; AB5K96_21695 [XZA74878.1]; AB5K96_33175 [XZA77013.1]; AB5K96_11545 [XZA72954.1]; AB5K96_18300 [XZA74239.1]; AB5K96_33130 [XZA77004.1]; AB5K96_31240 [XZA76653.1]; AB5K96_34560 [XZA77265.1]; AB5K96_11520 [XZA72950.1]; AB5K96_11550 [XZA72955.1]; AB5K96_31510 [XZA76701.1]; AB5K96_13830 [XZA73385.1]; AB5K96_04800 [XZA71692.1]; AB5K96_16920 [XZA73974.1]; AB5K96_18295 [XZA74238.1]; AB5K96_33180 [XZA77014.1]; AB5K96_31600 [XZA79007.1]
GT5 (2): AB5K96_13960 (GlgA) [XZA73411.1]; AB5K96_33635 (GlgA) [XZA77092.1]
GT9 (1): AB5K96_31235 (WaaF) [XZA76652.1]
GT11 (1): AB5K96_31480 [XZA76695.1]
GT19 (1): AB5K96_24760 (LpxB) [XZA75450.1]
GT20 (1): AB5K96_02630 [XZA71311.1]
GT23 (1): AB5K96_36885 [XZA77691.1]
GT26 (1): AB5K96_06955 [XZA72100.1]
GT28 (1): AB5K96_34390 (MurG) [XZA77233.1]
GT30 (1): AB5K96_07260 [XZA72159.1]
GT32 (1): AB5K96_01725 [XZA71139.1]
GT35 (1): AB5K96_04930 [XZA71717.1]
GT39 (1): AB5K96_11710 [XZA72987.1]
GT41 (5): AB5K96_28905 [XZA76227.1]; AB5K96_22820 [XZA75092.1]; AB5K96_22815 [XZA75091.1]; AB5K96_25910 [XZA75664.1]; AB5K96_22810 [XZA75090.1]
GT51 (5): AB5K96_21660 [XZA74871.1]; AB5K96_42460 (MtgA) [XZA78676.1]; AB5K96_15595 [XZA73723.1]; AB5K96_22750 (PbpC) [XZA75078.1]; AB5K96_42640 [XZA78710.1]
GT119 (1): AB5K96_34395 (FtsW) [XZA77234.1]
GT121 (3): AB5K96_18330 [XZA74244.1]; AB5K96_31220 [XZA76649.1]; AB5K96_21690 [XZA74877.1]
GTnc (2): AB5K96_15385 [XZA73682.1]; AB5K96_12215 [XZA73081.1]
PL12 (1): AB5K96_33230 [XZA77020.1]
CE4 (7): AB5K96_32455 (PuuE) [XZA76877.1]; AB5K96_26850 [XZA75838.1]; AB5K96_36920 (NodB) [XZA77697.1]; AB5K96_26855 [XZA75839.1]; AB5K96_01385 [XZA71073.1]; AB5K96_20915 [XZA74728.1]; AB5K96_04150 (fragment) [XZA71593.1]
CE8 (1): AB5K96_37030 [XZA77716.1]
CE11 (1): AB5K96_34355 (LpxC) [XZA77226.1]
CBM48+GH13 (3): AB5K96_35250 (GlgB) [XZA77391.1]; AB5K96_35255 (GlgX) [XZA77392.1]; AB5K96_35260 (TreZ) [XZA77393.1]
CBM50 (1): AB5K96_02435 [XZA71276.1]
CBM50+CBM50 (1): AB5K96_24170 [XZA75335.1]
CBMnc (1): AB5K96_07055 [XZA72120.1]